Organism: Arabidopsis lyrata
Source: PlantRegMap
Method: promoter motif matches that lie in conserved elements or pass the FunTFBS conservation filter

Targets with a functional binding site (FunTFBS) (106):
314359, 315717, 319056, 319167, 332324, 332511, 332525, 332725, 341522, 341951, 342380, 347894, 347985, 349416, 354951, 356670, 358511, 359365, 470551, 472119, 472749, 473234, 473274, 473276, 473588,
474213, 474517, 474559, 475103, 475521, 475786, 476098, 476133, 476164, 478846, 479749, 480733, 481209, 482394, 482845, 483781, 484379, 485048, 485131, 485389, 486404, 486516, 486765, 488020, 488130,
489454, 489532, 490756, 491367, 491368, 491722, 492225, 492885, 493633, 494763, 495535, 495613, 497373, 888531, 888624, 888825, 892126, 894442, 895324, 897428, 900990, 902923, 903430, 905680, 908243,
909830, 911122, 914329, 924411, 925926, 925964, 926763, 927897, 931863, 932166, 932364, 933308, 933374, 934167, 937299, 938620, 940535, 941802, 941935, 943624, 944116, 944156, 944375, 944962, 946350,
946413, 946973, 947132, 947229, 947950, 950468

Targets with a motif in a conserved element (185):
311338 311711 311961 313215 314007 316416 317692 317904 321803 321816 323008 323986 326738 326799 326812 327073 327309 327750 328390 328593 332462 333988 334832 337334 342751
345479 346095 346172 348708 349525 350216 351234 351825 354934 355983 357185 470318 470572 471079 472613 472973 473339 473376 473765 474052 474229 474494 475162 475885 476012
476362 476413 476623 476631 477135 477272 477455 477496 477526 477609 477804 478207 479442 480507 481398 482149 482541 482686 482859 482897 483437 484068 484221 484578 484960
485546 486412 487707 488029 488652 488871 489264 489354 489701 489724 489740 489760 490467 490823 491031 491329 491609 491924 492247 492313 492327 492548 492917 492959 493544
493913 493981 494258 494259 494993 495632 495923 496399 496774 497133 887514 887883 890287 890389 891161 891774 893404 893605 894268 897856 898965 900422 901560 901621 904843
907291 909166 910743 911792 912704 913152 914000 914004 918720 919885 919886 920251 920443 920571 921275 921680 921902 923394 923695 923767 925394 925648 925686 925915 926133
926445 926587 929158 931249 932690 933337 933470 934151 936142 936753 937090 938540 938648 938779 938801 938802 939349 940935 941859 942164 943181 944096 945347 946201 947897
947913 947978 948342 949311 950253 950508 950840 950971 951335 952026

Regulon: 317848 targets
